Ribosome 50S subunit in Thermofilum adornatum 1910b

Genome GCF_000446015.1 (Crenarchaeota); 18 of 33 orthologous groups present.

- RplA, Ribosomal protein L1 (COG0081): N186_RS01910 (WP_020962087.1, 225 aa)
- RplB, Ribosomal protein L2 (COG0090): N186_RS01930 (WP_020962092.1, 248 aa)
- RplC, Ribosomal protein L3 (COG0087): N186_RS01945 (WP_020962095.1, 334 aa)
- RplD, Ribosomal protein L4 (COG0088): N186_RS01940 (WP_020962094.1, 266 aa)
- RplE, Ribosomal protein L5 (COG0094): N186_RS02050 (WP_020962117.1, 182 aa)
- RplF, Ribosomal protein L6P/L9E (COG0097): N186_RS04245 (WP_228649792.1, 189 aa)
- RplJ, Ribosomal protein L10 (COG0244): N186_RS01905 (WP_020962086.1, 295 aa)
- RplK, Ribosomal protein L11 (COG0080): N186_RS01915 (WP_052885618.1, 168 aa)
- RplM, Ribosomal protein L13 (COG0102): N186_RS02230 (WP_020962151.1, 152 aa)
- RplN, Ribosomal protein L14 (COG0093): N186_RS03315 (WP_020962356.1, 141 aa)
- RplO, Ribosomal protein L15 (COG0200): N186_RS02015 (WP_052885619.1, 154 aa)
- RplP, Ribosomal protein L16/L10AE (COG0197): N186_RS04075 (WP_020962503.1, 170 aa)
- RplR, Ribosomal protein L18 (COG0256): N186_RS02030 (WP_020962113.1, 196 aa)
- RplV, Ribosomal protein L22 (COG0091): N186_RS03290 (WP_020962351.1, 151 aa)
- RplW, Ribosomal protein L23 (COG0089): N186_RS01935 (WP_020962093.1, 94 aa)
- RplX, Ribosomal protein L24 (COG0198): N186_RS02060 (WP_020962119.1, 132 aa)
- RpmC, Ribosomal protein L29 (COG0255): N186_RS03300 (WP_020962353.1, 77 aa)
- RpmD, Ribosomal protein L30/L7E (COG1841): N186_RS02020 (WP_052885620.1, 156 aa)
Not found in this genome: RplI (COG0359), RplL (COG0222), RplQ (COG0203), RplS (COG0335), RplT (COG0292), RplU (COG0261), RplY (COG1825), RpmA (COG0211), RpmB (COG0227), RpmE (COG0254), RpmF (COG0333), RpmG (COG0267), RpmH (COG0230), RpmI (COG0291), RpmJ (COG0257)
